N-acetylmuramate degradation in Parapedobacter indicus

Class: Amino-sugar metabolism. Proteins placed by automatic annotation (unreviewed entries).

Member: N-acetylmuramic acid 6-phosphate etherase (EC 4.2.1.126). Genes: murQ (SAMN05444682_103251, A0A1I3H7H3)
  N-acetyl-D-muramate 6-phosphate + H2O = N-acetyl-D-glucosamine 6-phosphate + (R)-lactate [RHEA:26410]
